Organism: Malus domestica

Inferred computationally, by protein orthology, from the curated rice pathway; names of forms and residue numbers follow that pathway's proteins.

Steps (the source gives no order):

Reaction 1: Expression of XXT1
Outputs: Homologues of XXT1
Takes place in: cell wall
Where:
  Homologues of XXT1 = any of LOC103430782, CAMTA1, LOC103432573, LOC103449142

Reaction 2: Expression of EXPA17
Outputs: MD04G0063100
Takes place in: cell wall

Reaction 3: Expression of FH1
Outputs: Homologues of FH1
Takes place in: plasma membrane
Where:
  Homologues of FH1 = any of LOC103401294, LOC103436034, LOC103451653, LOC103456344

Reaction 4: Expression of SNDP1
Outputs: Homologues of SNDP1
Takes place in: plasma membrane
Where:
  Homologues of SNDP1 = any of LOC103407117, MD02G0120500

Reaction 5: Expression of AUX1
Outputs: Homologues of AUX1
Takes place in: plasma membrane
Where:
  Homologues of AUX1 = any of LOC103424476, LAX2

Reaction 6: Expression of NOX3
Outputs: Homologues of NOX3
Takes place in: plasma membrane
Where:
  Homologues of NOX3 = any of LOC103421759, LOC103447778

Reaction 7: Expression of ABIL2
Outputs: Homologues of PP2C-like
Takes place in: cytosol
Where:
  Homologues of PP2C-like = any of LOC103401766, MD15G0185100, LOC103415390, LOC103440783

Reaction 8: Expression of SAPK10
Outputs: Homologues of SnRK2-like
Takes place in: cytosol
Where:
  Homologues of SnRK2-like = any of MD15G0242700, LOC114819105, MD02G0143100, LOC103402284

Participating genes (23): CAMTA1, LAX2, LOC103401294, LOC103401766, LOC103402284, LOC103407117, LOC103415390, LOC103421759, LOC103424476, LOC103430782, LOC103432573, LOC103436034, LOC103440783, LOC103447778, LOC103449142, LOC103451653, LOC103456344, LOC114819105, MD02G0120500, MD02G0143100, MD04G0063100, MD15G0185100, MD15G0242700

Pathway: Development of root hair
Plant Reactome R-MDO-9639861; GO: root hair cell development (GO:0080147)

Parent pathway: Root structure development